# Starch and sucrose metabolism - Streptococcus vestibularis
KEGG pathway svb00500
Organism: Streptococcus vestibularis (Prokaryotes > Bacteria > Bacilli > Streptococcus)
Derived from the reference map by orthology, which does not show that the pathway is active here.
Class: Metabolism > Carbohydrate metabolism

Glycogen biosynthesis, glucose-1P => glycogen/starch (module M00854, complete in this genome)
Step 1: D-Glucose 1-phosphate => UDP-glucose. UTP + D-Glucose 1-phosphate <=> Diphosphate + UDP-glucose (R00289, EC 2.7.7.9). Catalysed by UTP--glucose-1-phosphate uridylyltransferase: galU (NCTC12167_01772).
Step 2: UDP-glucose => Amylose. Reaction R00292. No gene is listed for this step.
Step 3: From the substrate of step 1: D-Glucose 1-phosphate => ADP-glucose. ATP + D-Glucose 1-phosphate <=> Diphosphate + ADP-glucose (R00948, EC 2.7.7.27). Catalysed by glucose-1-phosphate adenylyltransferase: glgC_1 (NCTC12167_01362), glgC_2 (NCTC12167_01363).
Step 4: ADP-glucose => Amylose. ADP-glucose + Amylose <=> ADP + Amylose (R02421, EC 2.4.1.21). Catalysed by starch synthase: glgA (NCTC12167_01361).
Step 5: Amylose <=> Starch (R02110, EC 2.4.1.18). Catalysed by 1,4-alpha-glucan branching enzyme: glgB (NCTC12167_01364).

Glycogen degradation, glycogen => glucose-6P (module M00855, complete in this genome)
Step 1: Starch => D-Glucose 1-phosphate. Starch + Orthophosphate <=> Amylose + D-Glucose 1-phosphate (R02111, EC 2.4.1.1). Catalysed by glycogen phosphorylase: glgP_1 (NCTC12167_00983); 4-alpha-glucanotransferase: malQ (NCTC12167_00984); pullulanase: pulA-1 (NCTC12167_01365).
Step 2: D-Glucose 1-phosphate <=> D-Glucose 6-phosphate (R08639, EC 5.4.2.2). Catalysed by phosphoglucomutase: manB (NCTC12167_00809).

Further reactions
- D-Glucose => D-Glucose 6-phosphate. ATP + D-Glucose <=> ADP + D-Glucose 6-phosphate (R00299, EC 2.7.1.2). Catalysed by glucokinase: glk (NCTC12167_00768).
- D-Glucose 6-phosphate <=> D-Fructose 6-phosphate (R00771, EC 5.3.1.9). Catalysed by glucose-6-phosphate isomerase: pgi (NCTC12167_00226).
- alpha,alpha'-Trehalose 6-phosphate => D-Glucose + D-Glucose 6-phosphate. H2O + alpha,alpha'-Trehalose 6-phosphate <=> D-Glucose + D-Glucose 6-phosphate (R00837, EC 3.2.1.93). Catalysed by trehalose-6-phosphate hydrolase: treC_2 (NCTC12167_01830).
- alpha,alpha-Trehalose => alpha,alpha'-Trehalose 6-phosphate. alpha,alpha-Trehalose + Protein N(pi)-phospho-L-histidine <=> alpha,alpha'-Trehalose 6-phosphate + Protein histidine (R02780, EC 2.7.1.201). Catalysed by sugar PTS system EIIA component: ptsG_2 (NCTC12167_00553).
- Cellobiose => 6-Phospho-beta-D-glucosyl-(1,4)-D-glucose. Protein N(pi)-phospho-L-histidine + Cellobiose <=> Protein histidine + 6-Phospho-beta-D-glucosyl-(1,4)-D-glucose (R11172, EC 2.7.1.205). Catalysed by cellobiose PTS system EIIA component: lacF (NCTC12167_01572); cellobiose PTS system EIIB component: celB1 (NCTC12167_01574); cellobiose PTS system EIIC component: celB (NCTC12167_01291), gmuC (NCTC12167_01570).
- 6-Phospho-beta-D-glucosyl-(1,4)-D-glucose => D-Glucose 6-phosphate + D-Glucose. 6-Phospho-beta-D-glucosyl-(1,4)-D-glucose + H2O <=> D-Glucose + D-Glucose 6-phosphate (R00839, EC 3.2.1.86). Catalysed by 6-phospho-beta-glucosidase: bglA_1 (NCTC12167_01012), celA (NCTC12167_01576), bglH (NCTC12167_01583).
- Starch <=> Dextrin + Maltose (R02112, EC 3.2.1.1). Catalysed by alpha-amylase: amyL (NCTC12167_01469).
- Maltose => Maltose 6'-phosphate. Protein N(pi)-phospho-L-histidine + Maltose <=> Protein histidine + Maltose 6'-phosphate (R04111, EC 2.7.1.208). Catalysed by sugar PTS system EIIA component: ptsG_2; maltose PTS system EIICB or EIICBA component: ptsG_1 (NCTC12167_00224).
- Maltose 6'-phosphate => Maltose. Maltose 6'-phosphate + H2O <=> Maltose + Orthophosphate (R10486, EC 3.1.3.90). Catalysed by maltose 6'-phosphate phosphatase: NCTC12167_00225.
- Maltose => D-Glucose + Amylose. Amylose + n D-Glucose <=> n Maltose (R05196, EC 2.4.1.25). Catalysed by 4-alpha-glucanotransferase: malQ.
- Maltodextrin => Maltose. Maltodextrin + H2O <=> Maltose (R11262, EC 3.2.1.1). Catalysed by alpha-amylase: amyL.
- Sucrose => D-Glucose + D-Fructose. Sucrose + H2O <=> D-Fructose + D-Glucose (R00801, EC 3.2.1.26). Catalysed by beta-fructofuranosidase: sacA (NCTC12167_01671).
- D-Fructose => D-Fructose 6-phosphate. ATP + D-Fructose <=> ADP + D-Fructose 6-phosphate (R00760, EC 2.7.1.4). Catalysed by fructokinase: scrK (NCTC12167_01669).
- Sucrose => Sucrose 6-phosphate. Sucrose + Protein N(pi)-phospho-L-histidine <=> Sucrose 6-phosphate + Protein histidine (R00811, EC 2.7.1.211). Catalysed by sucrose PTS system EIIBCA or EIIBC component: scrA (NCTC12167_01670).
- Sucrose 6-phosphate => D-Fructose + D-Glucose 6-phosphate. Sucrose 6-phosphate + H2O <=> D-Fructose + D-Glucose 6-phosphate (R03921, EC 3.2.1.26). Catalysed by beta-fructofuranosidase: sacA.

Modules complete in this genome
- Glycogen degradation, glycogen => glucose-6P (M00855)
- Glycogen biosynthesis, glucose-1P => glycogen/starch (M00854)
